Guanine degradation in Mycolicibacterium bacteremicum

Class: Purine metabolism. Proteins placed by automatic annotation (unreviewed entries).

Other members. Genes: BST17_12895 (A0A1W9YX11)
